Glyoxylate cycle in Actinomadura verrucosospora

Class: Carbohydrate metabolism. Proteins placed by automatic annotation (unreviewed entries).

Sub-pathway: (S)-malate from isocitrate
Step 2 of 2: malate synthase (EC 2.3.3.9). Genes: ACTIVE_7886 (A0A7D3VXZ5)
  glyoxylate + acetyl-CoA + H2O = (S)-malate + CoA + H(+) [RHEA:18181]
